A KEGG organism pathway
Organism: Breviolum minutum Mf 1.05b.01 (Symbiodinium minutum Mf 1.05b.01) (Eukaryotes > Eukaryota > Sar > Alveolata)
Genes are placed on KEGG's reference pathway by orthology. The organism may not use every step.

## Genes
* symbB.v1.2.028598.t1 (v1.2.028598.t1): - [K01539; EC 7.2.2.13]
* symbB.v1.2.015714.t1 (v1.2.015714.t1): - [K10364]
* symbB.v1.2.015714.t2 (v1.2.015714.t2): - [K10364]
* symbB.v1.2.041513.t1 (v1.2.041513.t1): - [K10365]
* symbB.v1.2.029329.t1 (v1.2.029329.t1): - [K01689; EC 4.2.1.11]
* symbB.v1.2.035331.t1 (v1.2.035331.t1): - [K01689; EC 4.2.1.11]
* symbB.v1.2.022162.t1 (v1.2.022162.t1): - [K01689; EC 4.2.1.11]
* symbB.v1.2.013424.t2 (v1.2.013424.t2): - [K01689; EC 4.2.1.11]
* symbB.v1.2.013424.t5 (v1.2.013424.t5): - [K01689; EC 4.2.1.11]
* symbB.v1.2.013644.t1 (v1.2.013644.t1): - [K01689; EC 4.2.1.11]
* symbB.v1.2.010958.t1 (v1.2.010958.t1): - [K01689; EC 4.2.1.11]
* symbB.v1.2.009720.t1 (v1.2.009720.t1): - [K01689; EC 4.2.1.11]
* symbB.v1.2.006175.t1 (v1.2.006175.t1): - [K01490; EC 3.5.4.6]

Name of this pathway: Cytoskeleton in muscle cells - Breviolum minutum Mf 1.05b.01 (Symbiodinium minutum Mf 1.05b.01)
KEGG pathway smin04820
Class: Cellular Processes > Cell motility
